Fatty acid biosynthesis - Borreliella spielmanii
KEGG pathway bspi00061
Organism: Borreliella spielmanii (Prokaryotes > Bacteria > Spirochaetota > Borreliella)
Derived from the reference map by orthology, which does not show that the pathway is active here.
Class: Metabolism > Lipid metabolism

Reactions
Hexadecanoic acid => Palmitoyl-CoA. ATP + Hexadecanoic acid + CoA <=> AMP + Palmitoyl-CoA + Diphosphate (R01280, EC 6.2.1.3). Catalysed by long-chain-fatty-acid---CoA ligase: QIA25_01285, QIA25_03560.
Long-chain fatty acid => Long-chain acyl-CoA. ATP + Long-chain fatty acid + CoA <=> AMP + Diphosphate + Long-chain acyl-CoA (R00390, EC 6.2.1.3). Catalysed by long-chain-fatty-acid---CoA ligase: QIA25_01285, QIA25_03560.

Other genes on the map
acpP (QIA25_04145): acyl carrier protein [K02078]

Modules complete in this genome
beta-Oxidation, acyl-CoA synthesis (M00086)
